EMBL GEMs Geoalkalibacter subterraneus Red1: Metal Respiration
Organism: Geoalkalibacter subterraneus Red1
6 reactions and 4 genes.
The model file names no subsystems; reactions are grouped by the subsystem or pathway that their identifiers have in BiGG, VMH, KEGG or MetaCyc, so a group may be only a fragment of its pathway.

reaction | equation | compartment | EC | gene rule | PMID
Mn(IV) Reductase | Mn4+ + 2 Outer Membrane Cytochrome c reduced (high potential) -> Mn2+ + 2 Outer Membrane Cytochrome c type oxidized (high potential) | extracellular space | - | WP_040199480.1 | -
Vanadium(V) reductase | Outer Membrane Cytochrome c reduced (high potential) + Vanadium(V) -> Outer Membrane Cytochrome c type oxidized (high potential) + Vanadium(IV) | extracellular space | - | WP_040199480.1 | -
Fe (III) Reductase: G sulfurreducens | Fe3+ + Outer Membrane Cytochrome c reduced (high potential) -> Fe2+ + Outer Membrane Cytochrome c type oxidized (high potential) | extracellular space | - | WP_040199120.1 or WP_040199480.1 or WP_052464429.1 or WP_084211698.1 | -
Tc(VII)Fe reductase | 3 Fe2+ + Technetium(VII) -> 3 Fe3+ + Technetium(IV) | extracellular space | - | WP_040199480.1 | -
Tc(VII)U reductase | 2 Technetium(VII) + 3 Uranium(IV) -> 2 Technetium(IV) + 3 Uranium(VI) | extracellular space | - | WP_040199480.1 | -
U(VI) reductase | 2 Outer Membrane Cytochrome c reduced (high potential) + Uranium(VI) -> 2 Outer Membrane Cytochrome c type oxidized (high potential) + Uranium(IV) | extracellular space | - | WP_040199480.1 | -

Genes: WP_040199120.1, WP_040199480.1, WP_052464429.1, WP_084211698.1